L-leucine biosynthesis in Haloarcula quadrata

Class: Amino-acid biosynthesis. Proteins placed by automatic annotation (unreviewed entries).

Sub-pathway: L-leucine from 3-methyl-2-oxobutanoate
Step 2 of 4: 3-isopropylmalate dehydratase (EC 4.2.1.33). Genes: BDK61_1388 (A0A495R445), leuC (BDK61_1387, A0A495R4H7)
  (2R,3S)-3-isopropylmalate = (2S)-2-isopropylmalate [RHEA:32287]
Step 4 of 4: branched-chain-amino-acid transaminase (EC 2.6.1.42). Genes: ilvE (BDK61_0080, A0A495R0G7)
  L-valine + 2-oxoglutarate = 3-methyl-2-oxobutanoate + L-glutamate [RHEA:24813]
  L-isoleucine + 2-oxoglutarate = (S)-3-methyl-2-oxopentanoate + L-glutamate [RHEA:24801]
  L-leucine + 2-oxoglutarate = 4-methyl-2-oxopentanoate + L-glutamate [RHEA:18321]
